Pentose phosphate pathway in Fusobacterium necrophorum subsp funduliforme Fnf 1007
Subsystem of AGORA2 Fusobacterium necrophorum subsp funduliforme Fnf 1007, a genome-scale metabolic model of Fusobacterium necrophorum subsp funduliforme Fnf 1007, version 2.01. It holds 11 reactions and 19 genes.

- alpha-D-Ribose 1-phosphate <-> alpha-D-Ribose 5-phosphate in the cytosol. Phosphopentomutase (EC 5.4.2.-, 5.4.2.2, 5.4.2.7), encoded by (WP_005960243.1 or HMPREF1127_RS00400) or (WP_005956855.1 or HMPREF1127_RS07415). MetaNetX MNXR103115.
- ATP + alpha-D-Ribose 5-phosphate <-> AMP + H+ + 5-Phospho-alpha-D-ribose 1-diphosphate in the cytosol. Phosphoribosylpyrophosphate Synthetase (EC 2.7.6.1), encoded by HMPREF1127_RS03520 or WP_005961099.1. MetaNetX MNXR103215.
- alpha-D-Ribose 5-phosphate <-> D-ribulose 5-phosphate(2-) in the cytosol. Ribose-5-Phosphate Isomerase (EC 5.3.1.6), encoded by 1161424.3.1501_40.peg. MetaNetX MNXR104084.
- D-ribulose 5-phosphate(2-) <-> D-xylulose 5-phosphate(2-) in the cytosol. Ribulose 5-Phosphate 3-Epimerase (EC 5.1.3.1), encoded by (HMPREF1127_RS06445 or WP_005962898.1) or (HMPREF1127_RS05320 or WP_005961461.1). KEGG R01529; MetaNetX MNXR104083.
- H+ + Thiamine diphosphate + D-xylulose 5-phosphate(2-) <-> alpha,beta-Dihydroxyethyl-ThDP + Glyceraldehyde 3-phosphate in the cytosol. D-xylulose-5-phosphate:thiamin diphosphate glycolaldehydetransferase, encoded by WP_005960267.1 or WP_005962585.1.
- 2-deoxy-D-ribose 5-phosphate(2-) <-> Acetaldehyde + Glyceraldehyde 3-phosphate in the cytosol. 2-Deoxy-D-ribose-5-phosphate acetaldehyde-lyase (EC 4.1.2.4), encoded by HMPREF1127_RS00395. MetaNetX MNXR50871.
- alpha-D-Ribose 5-phosphate + D-xylulose 5-phosphate(2-) <-> Glyceraldehyde 3-phosphate + Sedoheptulose 7-phosphate in the cytosol. Transketolase (EC 2.2.1.1), encoded by 1161424.3.1638_44.peg or 1161424.3.1639_43.peg. MetaNetX MNXR104868.
- D-Erythrose 4-phosphate + D-xylulose 5-phosphate(2-) <-> D-Fructose 6-phosphate + Glyceraldehyde 3-phosphate in the cytosol. Transketolase (EC 2.2.1.1), encoded by 1161424.3.1638_44.peg or 1161424.3.1639_43.peg. KEGG R01830; MetaNetX MNXR104869.
- ATP + Sedoheptulose 7-phosphate -> ADP + H+ + Sedoheptulose 1,7-bisphosphate in the cytosol. ATPSedoheptulose 7-phosphate 1-phosphotransferase (EC 2.7.1.11), encoded by WP_005956417.1 or HMPREF1127_RS08290. MetaNetX MNXR4174.
- Sedoheptulose 1,7-bisphosphate <-> Dihydroxyacetone phosphate + D-Erythrose 4-phosphate in the cytosol. Sedoheptulose 1,7-bisphosphate D-glyceraldehyde-3-phosphate-lyase (EC 4.1.2.13), encoded by HMPREF1127_RS06370. MetaNetX MNXR2186.
- 2-Deoxy-D-ribose 1-phosphate <-> 2-deoxy-D-ribose 5-phosphate(2-) in the cytosol. 2-Deoxy-D-Ribose 1-Phosphate 1, 5-Phosphomutase Ec:5.4.2.7, encoded by (WP_005960243.1 or HMPREF1127_RS00400) or (WP_005956855.1 or HMPREF1127_RS07415). MetaNetX MNXR4396.